EMBL GEMs Hydrogenimonas thermophila EP1 55 1: Exchange and demand reactions
Organism: Hydrogenimonas thermophila EP1 55 1
102 reactions.

Boundary reactions, extracellular space, both ways: H2O; H+; 2-Phosphoglycolate; L-Leucine; L-alanine-D-glutamate-meso-2,6-diaminoheptanedioate; 4-Hydroxybenzaldehyde; Chloride; 5-Dehydro-D-gluconate; 5-Methylthio-D-ribose; 4-Aminobutanoate; Acetaldehyde; Acetate; Phosphate; Ammonium; L-Malate; D-Alanyl-D-alanine; Glycine; L-Arginine; AMP; N-Acetyl-D-glucosamine(anhydrous)N-Acetylmuramic acid; D Arabinose; Fe3+; L-Lysine; Ornithine; L-Aspartate; Potassium; Cellobiose; Methanol; Butanol; Butyrate (n-C4:0); Benzaldehyde; Benzoate; Calcium; Chorismate; Magnesium; Mn2+; Co2+; Zinc; Succinate; Formate; Oxalate; CO2; Cu2+; Cu+; O2; L-Glutamate; D-Lactate; Phosphoethanolamine KDO(2)-lipid (A); Hexadecanoate (n-C16:0); Octadecenoate (n-C18:1); Tetradecanoate (n-C14:0); Ethanol; H2; Fe2+; Sn-Glycero-3-phosphoethanolamine; D-Gluconate; D-Glucuronate; Glycogen; Glycerol; 4-Amino-4-deoxy-L-arabinose modified core oligosaccharide lipid A (G. metallireducens, variant 1); Guanine; Carbonic acid; Hydrogen sulfide; Protoheme; Hypoxanthine; L-Isoleucine; KDO(2)-lipid IV(A); L-Lactate; D-Mannose 6-phosphate; Melibiose; Molybdate; Undecaprenyl-diphospho-N-acetylmuramoyl-(N-acetylglucosamine)-L-ala-D-glu-meso-2,6-diaminopimeloyl-D-ala-D-ala; Undecaprenyl diphosphate; Nitrous oxide; Nitrogen; Nicotinate; Nitrite; Nitrate; Undecaprenyl diphosphate galactose-rhamnose-mannose-abequose-acetyl; Propionate (n-C3:0); D-O-Phosphoserine; Putrescine; Pyruvate; Sulfate; L-Valine; Raffinose; Spermidine; Sulfite; Sulfur; Sucrose; Toluene; Thiosulfate; Tetradecenoate (n-C14:1); Undecaprenyl phosphate; Xanthosine.
Boundary reactions, cytosol, leaves the system: 2-Octaprenyl-6-hydroxyphenol; P-Cresol; 5'-deoxyribose; Bis-molybdopterin guanine dinucleotide; Lipoate (protein bound); (2R,4S)-2-methyl-2,3,3,4-tetrahydroxytetrahydrofuran; Siroheme.